Organism: Anaerotignum propionicum DSM 1682 X2, genome GCF_001561955.1 (Clostridia); 18 of 23 orthologous groups of one pathway present.

- AroGA, 3-deoxy-D-arabino-heptulosonate 7-phosphate (DAHP) synthase (COG2876; EC 2.5.1.54): CPRO_RS05740 (WP_066048940.1, 337 aa)
  D-erythrose 4-phosphate + phosphoenolpyruvate + H2O = 7-phospho-2-dehydro-3-deoxy-D-arabino-heptonate + phosphate
- AroB, 3-dehydroquinate synthetase (COG0337; EC 4.2.3.4): CPRO_RS05750 (WP_066048946.1, 353 aa)
  7-phospho-2-dehydro-3-deoxy-D-arabino-heptonate = 3-dehydroquinate + phosphate
- AroQ, 3-dehydroquinate dehydratase (COG0757; EC 4.2.1.10): CPRO_RS05770 (WP_066048956.1, 150 aa)
  3-dehydroquinate = 3-dehydroshikimate + H2O
- AroE, Shikimate 5-dehydrogenase (COG0169; EC 1.1.1.25): CPRO_RS07170 (WP_066049681.1, 415 aa)
  shikimate + NADP(+) = 3-dehydroshikimate + NADPH + H(+)
- AroK, Shikimate kinase (COG0703; EC 2.7.1.71): CPRO_RS07170 (WP_066049681.1, 415 aa)
  shikimate + ATP = 3-phosphoshikimate + ADP + H(+)
- AroA, 5-enolpyruvylshikimate-3-phosphate synthase (COG0128; EC 2.5.1.19): CPRO_RS05755 (WP_066048949.1, 421 aa)
  3-phosphoshikimate + phosphoenolpyruvate = 5-O-(1-carboxyvinyl)-3-phosphoshikimate + phosphate
- AroC, Chorismate synthase (COG0082; EC 4.2.3.5): CPRO_RS05760 (WP_066048950.1, 363 aa)
  5-O-(1-carboxyvinyl)-3-phosphoshikimate = chorismate + phosphate
- PheA, Chorismate mutase (COG1605; EC 5.4.99.5): CPRO_RS05765 (WP_066048953.1, 379 aa)
  chorismate = prephenate
- PheA2, Prephenate dehydratase (COG0077; EC 4.2.1.51): CPRO_RS05765 (WP_066048953.1, 379 aa)
  prephenate + H(+) = 3-phenylpyruvate + CO2 + H2O
- TyrA, Prephenate dehydrogenase (COG0287; EC 1.3.1.12): CPRO_RS05745 (WP_066048942.1, 282 aa)
  prephenate + NAD(+) = 3-(4-hydroxyphenyl)pyruvate + CO2 + NADH
- TrpE, Anthranilate/para-aminobenzoate synthases component I (COG0147): CPRO_RS12500 (WP_066054047.1, 487 aa)
- PabA, Anthranilate/para-aminobenzoate synthase component II (glutamine amidotransferase) (COG0512): CPRO_RS12495 (WP_066052437.1, 187 aa)
- TrpD, Anthranilate phosphoribosyltransferase glycosyltransferase domain (COG0547; EC 2.4.2.18): CPRO_RS12490 (WP_066052434.1, 336 aa)
  N-(5-phospho-beta-D-ribosyl)anthranilate + diphosphate = 5-phospho-alpha-D-ribose 1-diphosphate + anthranilate
- TrpF, Phosphoribosylanthranilate isomerase (COG0135; EC 5.3.1.24): CPRO_RS12480 (WP_066052429.1, 203 aa)
  N-(5-phospho-beta-D-ribosyl)anthranilate = 1-(2-carboxyphenylamino)-1-deoxy-D-ribulose 5-phosphate
- TrpC, Indole-3-glycerol phosphate synthase (COG0134; EC 4.1.1.48): CPRO_RS12485 (WP_066052432.1, 260 aa)
  1-(2-carboxyphenylamino)-1-deoxy-D-ribulose 5-phosphate + H(+) = (1S,2R)-1-C-(indol-3-yl)glycerol 3-phosphate + CO2 + H2O
- TrpA, Tryptophan synthase alpha chain (COG0159; EC 4.2.1.20): CPRO_RS12470 (WP_066052423.1, 264 aa)
  (1S,2R)-1-C-(indol-3-yl)glycerol 3-phosphate + L-serine = D-glyceraldehyde 3-phosphate + L-tryptophan + H2O
- TrpB, Tryptophan synthase beta chain (COG0133; EC 4.2.1.20): CPRO_RS12475 (WP_066052426.1, 396 aa)
  (1S,2R)-1-C-(indol-3-yl)glycerol 3-phosphate + L-serine = D-glyceraldehyde 3-phosphate + L-tryptophan + H2O
- TrpB2, Predicted alternative tryptophan synthase beta-subunit (paralog of TrpB) (COG1350; EC 4.2.1.20): CPRO_RS01245 (WP_066046926.1, 460 aa)
  (1S,2R)-1-C-(indol-3-yl)glycerol 3-phosphate + L-serine = D-glyceraldehyde 3-phosphate + L-tryptophan + H2O
Not found in this genome: AroG1 (COG0722), AroG2 (COG3200), AroD (COG0710), AroK2 (COG1685), AroH (COG4401)

Pathway or system: Aromatic amino acid biosynthesis.
